# Cellular respiration > oxidative phosphorylation > NADH dehydrogenase complex > non-core modules > alpha subcomplex

Organism: Physcomitrium patens
Source: MapMan bin assignment (MapMan store resource 542)

Cellular respiration > oxidative phosphorylation > NADH dehydrogenase complex > non-core modules > alpha subcomplex > component NDUFA1/MWFE (2):
- pp3c10_5690v3.1
- pp3c10_5720v3.1

Cellular respiration > oxidative phosphorylation > NADH dehydrogenase complex > non-core modules > alpha subcomplex > component NDUFA12/B17.2 (1):
- pp3c16_5910v3.1

Cellular respiration > oxidative phosphorylation > NADH dehydrogenase complex > non-core modules > alpha subcomplex > component NDUFA13/B16.6 (2):
pp3c16_2570v3.1, pp3c5_4240v3.1

Cellular respiration > oxidative phosphorylation > NADH dehydrogenase complex > non-core modules > alpha subcomplex > component NDUFA2/B8 (2):
pp3c23_15790v3.1, pp3c20_8510v3.1

Cellular respiration > oxidative phosphorylation > NADH dehydrogenase complex > non-core modules > alpha subcomplex > component NDUFA3/B9 (1):
- pp3c23_12490v3.1

Cellular respiration > oxidative phosphorylation > NADH dehydrogenase complex > non-core modules > alpha subcomplex > component NDUFA5/B13 (1):
pp3c5_12290v3.1

Cellular respiration > oxidative phosphorylation > NADH dehydrogenase complex > non-core modules > alpha subcomplex > component NDUFA6/B14 (2):
pp3c2_3180v3.1, pp3c1_37620v3.1

Cellular respiration > oxidative phosphorylation > NADH dehydrogenase complex > non-core modules > alpha subcomplex > component NDUFA7/B14.5a (1):
- pp3c16_5680v3.1

Cellular respiration > oxidative phosphorylation > NADH dehydrogenase complex > non-core modules > alpha subcomplex > component NDUFA8/PGIV (3):
pp3c10_17050v3.1, pp3c3_33480v3.1, pp3c4_6220v3.1

Cellular respiration > oxidative phosphorylation > NADH dehydrogenase complex > non-core modules > alpha subcomplex > component NDUFA9/39kDa (2):
pp3c1_35920v3.1 pp3c14_9070v3.1

Cellular respiration > oxidative phosphorylation > NADH dehydrogenase complex > non-core modules > alpha subcomplex > component NDUFA11/B14.7 (2):
pp3c6_9862v3.1 pp3c5_22310v3.1

Identifier: 2.4.1.4.1
Parent bin: Cellular respiration > oxidative phosphorylation > NADH dehydrogenase complex > non-core modules
Child terms with annotated genes: Cellular respiration > oxidative phosphorylation > NADH dehydrogenase complex > non-core modules > alpha subcomplex > component NDUFA1/MWFE (2); Cellular respiration > oxidative phosphorylation > NADH dehydrogenase complex > non-core modules > alpha subcomplex > component NDUFA12/B17.2 (1); Cellular respiration > oxidative phosphorylation > NADH dehydrogenase complex > non-core modules > alpha subcomplex > component NDUFA13/B16.6 (2); Cellular respiration > oxidative phosphorylation > NADH dehydrogenase complex > non-core modules > alpha subcomplex > component NDUFA2/B8 (2); Cellular respiration > oxidative phosphorylation > NADH dehydrogenase complex > non-core modules > alpha subcomplex > component NDUFA3/B9 (1); Cellular respiration > oxidative phosphorylation > NADH dehydrogenase complex > non-core modules > alpha subcomplex > component NDUFA5/B13 (1); Cellular respiration > oxidative phosphorylation > NADH dehydrogenase complex > non-core modules > alpha subcomplex > component NDUFA6/B14 (2); Cellular respiration > oxidative phosphorylation > NADH dehydrogenase complex > non-core modules > alpha subcomplex > component NDUFA7/B14.5a (1); Cellular respiration > oxidative phosphorylation > NADH dehydrogenase complex > non-core modules > alpha subcomplex > component NDUFA8/PGIV (3); Cellular respiration > oxidative phosphorylation > NADH dehydrogenase complex > non-core modules > alpha subcomplex > component NDUFA9/39kDa (2); Cellular respiration > oxidative phosphorylation > NADH dehydrogenase complex > non-core modules > alpha subcomplex > component NDUFA11/B14.7 (2)
